Organism: Tripterygium wilfordii
Source: MapMan bin assignment (PLAZA 5.0)

Genes assigned to this bin (5):
TWI09G1030, TWI53G0273, TWI53G0674, TWI56G0471, TWI73G1261

MapMan bin: Photosynthesis > CAM/C4 photosynthesis > phosphoenolpyruvate (PEP) carboxylase activity > PEP carboxylase regulatory kinase (PPCK)
Identifier: 1.4.1.2
Parent bin: Photosynthesis > CAM/C4 photosynthesis > phosphoenolpyruvate (PEP) carboxylase activity
